Glycerol degradation via glycerol kinase pathway in Mycoplasmopsis mucosicanis

Class: Polyol metabolism. Proteins placed by automatic annotation (unreviewed entries).

Sub-pathway: sn-glycerol 3-phosphate from glycerol
Step 1 of 1: glycerol kinase (EC 2.7.1.30). Genes: glpK (E1I18_01245, A0A507SXF5)
  glycerol + ATP = sn-glycerol 3-phosphate + ADP + H(+) [RHEA:21644]
